Target: Slc66a2
Organism: Rattus norvegicus (translated from human by orthology)
Evidence: text mining, prediction, high-throughput screens or automatic expansion of pathway diagrams; not curated as such by hand
Identifier: Q5M880
Protein name: Solute carrier family 66 member 2

Text-mined or predicted regulation:
1. Transcription factors without a cited paper, each regulates transcription of Slc66a2: A0A8I5ZMQ8, A6IHU9, Egr1, Foxa1, Hnf4a, Spi1, Tfap2c, Zfp263 [PAZAR, DoRothEA confidence D]; Hbp1, Mbd1, Zhx2 [ReMap, DoRothEA confidence D]